AMP biosynthesis via salvage pathway in Corynebacterium bovis

Class: Purine metabolism. Proteins placed by automatic annotation (unreviewed entries).

Sub-pathway: AMP from ADP
Step 1 of 1: adenylate kinase (EC 2.7.4.3). Genes: adk (CXF42_05340, A0A3R8QDR1)
  AMP + ATP = 2 ADP [RHEA:12973]

Sub-pathway: AMP from adenine
Step 1 of 1: adenine phosphoribosyltransferase (EC 2.4.2.7). Genes: apt (CXF42_01130, A0A3R8PGH8)
  AMP + diphosphate = 5-phospho-alpha-D-ribose 1-diphosphate + adenine [RHEA:16609]
